UDP-N-acetyl-alpha-D-glucosamine biosynthesis in Aspergillus ochraceoroseus

Class: Nucleotide-sugar biosynthesis. Proteins placed by automatic annotation (unreviewed entries).

Sub-pathway: N-acetyl-alpha-D-glucosamine 1-phosphate from alpha-D-glucosamine 6-phosphate (route I)
Step 1 of 2: glucosamine-phosphate N-acetyltransferase (EC 2.3.1.4). Genes: AOCH_005952 (A0A0F8U4D5), AOCH_001407 (A0A0F8VMB3), AOCH_005742 (A0A0F8W873)
  D-glucosamine 6-phosphate + acetyl-CoA = N-acetyl-D-glucosamine 6-phosphate + CoA + H(+) [RHEA:10292]
Step 2 of 2: phosphoacetylglucosamine mutase (EC 5.4.2.3). Genes: AOCH_001998 (A0A0F8VAV2)
  N-acetyl-alpha-D-glucosamine 1-phosphate = N-acetyl-D-glucosamine 6-phosphate [RHEA:23804]

Sub-pathway: alpha-D-glucosamine 6-phosphate from D-fructose 6-phosphate
Step 1 of 1: glutamine--fructose-6-phosphate transaminase (isomerizing) (EC 2.6.1.16). Genes: AOCH_006795 (A0A0F8WUG5)
  D-fructose 6-phosphate + L-glutamine = D-glucosamine 6-phosphate + L-glutamate [RHEA:13237]
